Organism: Prasinoderma coloniale
Source: MapMan bin assignment (PLAZA 5.0)

Genes assigned to this bin (1):
- PRCOL_00003314

MapMan bin: Photosynthesis > photophosphorylation > photosystem II > PS-II complex > oxygen-evolving center (OEC) extrinsic components > component OEC33/PsbO
Identifier: 1.1.1.2.2.1
Parent bin: Photosynthesis > photophosphorylation > photosystem II > PS-II complex > oxygen-evolving center (OEC) extrinsic components
